Pathway: Pentose phosphate pathway - Helicobacter apodemus
KEGG pathway had00030
Organism: Helicobacter apodemus (Prokaryotes > Bacteria > Campylobacterota > Helicobacter)
Derived from the reference map by orthology, which does not show that the pathway is active here.
Only part of this genome's gene assignments is listed here.
Class: Metabolism > Carbohydrate metabolism

## Pentose phosphate pathway, non-oxidative phase, fructose-6P => ribose-5P (module M00007, complete in this genome)
(1) D-Fructose 6-phosphate + D-Glyceraldehyde 3-phosphate <=> D-Erythrose 4-phosphate + D-Xylulose 5-phosphate (R01067, EC 2.2.1.1). Catalysed by transketolase: tkt (CDV25_03410).
(2) D-Erythrose 4-phosphate + D-Fructose 6-phosphate <=> Sedoheptulose 7-phosphate + D-Glyceraldehyde 3-phosphate. Reaction R08575.
(3) Sedoheptulose 7-phosphate + D-Glyceraldehyde 3-phosphate <=> D-Ribose 5-phosphate + D-Xylulose 5-phosphate (R01641, EC 2.2.1.1). Catalysed by transketolase: tkt.
(4) D-Xylulose 5-phosphate <=> D-Ribulose 5-phosphate. D-Ribulose 5-phosphate <=> D-Xylulose 5-phosphate (R01529, EC 5.1.3.1). Catalysed by ribulose-phosphate 3-epimerase: CDV25_02485.
(5) D-Ribulose 5-phosphate <=> D-Ribose 5-phosphate. D-Ribose 5-phosphate <=> D-Ribulose 5-phosphate (R01056, EC 5.3.1.6). Catalysed by ribose 5-phosphate isomerase B: rpiB (CDV25_09035).

## Entner-Doudoroff pathway, glucose-6P => glyceraldehyde-3P + pyruvate (module M00008, complete in this genome)
(1) beta-D-Glucose 6-phosphate => D-Glucono-1,5-lactone 6-phosphate. beta-D-Glucose 6-phosphate + NADP+ <=> D-Glucono-1,5-lactone 6-phosphate + NADPH + H+ (R02736, EC 1.1.1.363, 1.1.1.49). Catalysed by glucose-6-phosphate 1-dehydrogenase: zwf (CDV25_03680).
(2) D-Glucono-1,5-lactone 6-phosphate => 6-Phospho-D-gluconate. D-Glucono-1,5-lactone 6-phosphate + H2O <=> 6-Phospho-D-gluconate (R02035, EC 3.1.1.31). Catalysed by 6-phosphogluconolactonase: pgl (CDV25_03675).
(3) 6-Phospho-D-gluconate => 2-Dehydro-3-deoxy-6-phospho-D-gluconate. 6-Phospho-D-gluconate <=> 2-Dehydro-3-deoxy-6-phospho-D-gluconate + H2O (R02036, EC 4.2.1.12). Catalysed by phosphogluconate dehydratase: edd (CDV25_03685).
(4) 2-Dehydro-3-deoxy-6-phospho-D-gluconate <=> D-Glyceraldehyde 3-phosphate + Pyruvate. Reaction R05605.

## Further reactions
  beta-D-Glucose 6-phosphate => D-Glucono-1,5-lactone 6-phosphate. beta-D-Glucose 6-phosphate + NAD+ <=> D-Glucono-1,5-lactone 6-phosphate + NADH + H+ (R10907, EC 1.1.1.363). Catalysed by glucose-6-phosphate 1-dehydrogenase: zwf.
  D-Fructose 1,6-bisphosphate <=> D-Glyceraldehyde 3-phosphate. D-Fructose 1,6-bisphosphate <=> Glycerone phosphate + D-Glyceraldehyde 3-phosphate (R01068, EC 4.1.2.13). Catalysed by fructose-bisphosphate aldolase, class II: fba (CDV25_01550).
  D-Fructose 1,6-bisphosphate => D-Fructose 6-phosphate. D-Fructose 1,6-bisphosphate + H2O <=> D-Fructose 6-phosphate + Orthophosphate (R00762, EC 3.1.3.11). Catalysed by fructose-1,6-bisphosphatase I: CDV25_07750.
  alpha-D-Ribose 1-phosphate <=> D-Ribose 5-phosphate (R01057, EC 5.4.2.2). Catalysed by phosphomannomutase / phosphoglucomutase: CDV25_01040.

## Modules complete in this genome
  Pentose phosphate pathway, non-oxidative phase, fructose-6P => ribose-5P (M00007)
  Entner-Doudoroff pathway, glucose-6P => glyceraldehyde-3P + pyruvate (M00008)
